Cell cycle organisation > mitosis and meiosis > meiotic recombination > meiotic crossover > RTR Holliday junction dissolution complex
Oryza brachyantha, MapMan bin assignment (PLAZA 5.0)

Identifier: 13.3.5.5.3
Parent bin: Cell cycle organisation > mitosis and meiosis > meiotic recombination > meiotic crossover
Child terms with annotated genes: Cell cycle organisation > mitosis and meiosis > meiotic recombination > meiotic crossover > RTR Holliday junction dissolution complex > helicase component RecQ4A (1); Cell cycle organisation > mitosis and meiosis > meiotic recombination > meiotic crossover > RTR Holliday junction dissolution complex > topoisomerase component TOP3-alpha (1); Cell cycle organisation > mitosis and meiosis > meiotic recombination > meiotic crossover > RTR Holliday junction dissolution complex > non-catalytic component RMI1 (1); Cell cycle organisation > mitosis and meiosis > meiotic recombination > meiotic crossover > RTR Holliday junction dissolution complex > non-catalytic accessory component RMI2 (1)

Cell cycle organisation > mitosis and meiosis > meiotic recombination > meiotic crossover > RTR Holliday junction dissolution complex > helicase component RecQ4A (1):
LOC102722489

Cell cycle organisation > mitosis and meiosis > meiotic recombination > meiotic crossover > RTR Holliday junction dissolution complex > topoisomerase component TOP3-alpha (1):
- LOC102718156 (DNA topoisomerase 3-alpha)

Cell cycle organisation > mitosis and meiosis > meiotic recombination > meiotic crossover > RTR Holliday junction dissolution complex > non-catalytic component RMI1 (1):
OB04G17890

Cell cycle organisation > mitosis and meiosis > meiotic recombination > meiotic crossover > RTR Holliday junction dissolution complex > non-catalytic accessory component RMI2 (1):
OB03G37020
